iYL619_PCP (YeastsModels): Taurine and hypotaurine metabolism
Organism: Yarrowia lipolytica CLIB122
3 reactions and 1 gene.

reaction | equation | compartment | EC | gene rule | PMID
3-Sulfino-L-alanine carboxy-lyase | 3-Sulfino-L-alanine + H+ => Hypotaurine + CO2 | cytoplasm | - | YALI0F08415g | -
NO NAME | 3-Sulfino-L-alanine + H2O + NAD+ => Cysteate + NADH | cytoplasm | - | - | -
3-Sulfo-L-alanine carboxy-lyase (taurine-forming) | Cysteate + H+ => Taurine + CO2 | cytoplasm | - | YALI0F08415g | -